PCDH17
Organism: Homo sapiens

Predicted complexes listed under this subunit:
PCDH17, FCGR1A [hu.MAP3]
PCDH17, DCBLD1, PCDH12 [hu.MAP3]
PCDH17, FCGR1A, PCDH12 [hu.MAP3]
PCDH17, CLIC3, PCDH12, PCDH10 [hu.MAP2]
PCDH17, FCGR1A, DCBLD1, PCDH12 [hu.MAP3]
PCDH17, FCGR1A, PCDH19, PCDH12 [hu.MAP3]